IMP biosynthesis via de novo pathway in Paenibacillus faecis

Class: Purine metabolism. Proteins placed by automatic annotation (unreviewed entries).

Sub-pathway: IMP from 5-formamido-1-(5-phospho-D-ribosyl)imidazole-4-carboxamide
Step 1 of 1: IMP cyclohydrolase (EC 3.5.4.10); phosphoribosylaminoimidazolecarboxamide formyltransferase (EC 2.1.2.3). Genes: purH (FRY98_22200, A0A5D0CKK4)
  IMP + H2O = 5-formamido-1-(5-phospho-D-ribosyl)imidazole-4-carboxamide [RHEA:18445]
  (6R)-10-formyltetrahydrofolate + 5-amino-1-(5-phospho-beta-D-ribosyl)imidazole-4-carboxamide = 5-formamido-1-(5-phospho-D-ribosyl)imidazole-4-carboxamide + (6S)-5,6,7,8-tetrahydrofolate [RHEA:22192]

Sub-pathway: N(1)-(5-phospho-D-ribosyl)glycinamide from 5-phospho-alpha-D-ribose 1-diphosphate
Step 1 of 2: amidophosphoribosyltransferase (EC 2.4.2.14). Genes: purF (FRY98_22185, A0A5D0CKR3)
  5-phospho-beta-D-ribosylamine + L-glutamate + diphosphate = 5-phospho-alpha-D-ribose 1-diphosphate + L-glutamine + H2O [RHEA:14905]
Step 2 of 2: phosphoribosylamine--glycine ligase (EC 6.3.4.13). Genes: purD (FRY98_22205, A0A5D0CLW6)
  5-phospho-beta-D-ribosylamine + glycine + ATP = N(1)-(5-phospho-beta-D-ribosyl)glycinamide + ADP + phosphate + H(+) [RHEA:17453]

Sub-pathway: N(2)-formyl-N(1)-(5-phospho-D-ribosyl)glycinamide from N(1)-(5-phospho-D-ribosyl)glycinamide (10-formyl THF route)
Step 1 of 1: phosphoribosylglycinamide formyltransferase 1 (EC 2.1.2.2). Genes: purN (FRY98_22195, A0A5D0CL02)
  N(1)-(5-phospho-beta-D-ribosyl)glycinamide + (6R)-10-formyltetrahydrofolate = N(2)-formyl-N(1)-(5-phospho-beta-D-ribosyl)glycinamide + (6S)-5,6,7,8-tetrahydrofolate + H(+) [RHEA:15053]

Sub-pathway: N(2)-formyl-N(1)-(5-phospho-D-ribosyl)glycinamide from N(1)-(5-phospho-D-ribosyl)glycinamide (formate route)
Step 1 of 1: phosphoribosylglycinamide formyltransferase 2 (EC 6.3.1.21). Genes: purT (FRY98_12080, A0A5D0CX74)
  N(1)-(5-phospho-beta-D-ribosyl)glycinamide + formate + ATP = N(2)-formyl-N(1)-(5-phospho-beta-D-ribosyl)glycinamide + ADP + phosphate + H(+) [RHEA:24829]

Sub-pathway: 5-amino-1-(5-phospho-D-ribosyl)imidazole from N(2)-formyl-N(1)-(5-phospho-D-ribosyl)glycinamide
Step 1 of 2: phosphoribosylformylglycinamidine synthase (EC 6.3.5.3). Genes: purS (FRY98_22170, A0A5D0CKF5), purL (FRY98_22180, A0A5D0CMJ1)
  N(2)-formyl-N(1)-(5-phospho-beta-D-ribosyl)glycinamide + L-glutamine + ATP + H2O = 2-formamido-N(1)-(5-O-phospho-beta-D-ribosyl)acetamidine + L-glutamate + ADP + phosphate + H(+) [RHEA:17129]
Step 1 of 2: phosphoribosylformylglycinamidine synthase (EC 6.3.5.3); glutaminase (EC 3.5.1.2). Genes: purQ (FRY98_22175, A0A5D0CMW9)
  N(2)-formyl-N(1)-(5-phospho-beta-D-ribosyl)glycinamide + L-glutamine + ATP + H2O = 2-formamido-N(1)-(5-O-phospho-beta-D-ribosyl)acetamidine + L-glutamate + ADP + phosphate + H(+) [RHEA:17129]
  L-glutamine + H2O = L-glutamate + NH4(+) [RHEA:15889]
Step 2 of 2: phosphoribosylformylglycinamidine cyclo-ligase (EC 6.3.3.1). Genes: purM (FRY98_22190, A0A5D0CP98)
  2-formamido-N(1)-(5-O-phospho-beta-D-ribosyl)acetamidine + ATP = 5-amino-1-(5-phospho-beta-D-ribosyl)imidazole + ADP + phosphate + H(+) [RHEA:23032]

Sub-pathway: 5-amino-1-(5-phospho-D-ribosyl)imidazole-4-carboxylate from 5-amino-1-(5-phospho-D-ribosyl)imidazole (N5-CAIR route)
Step 1 of 2: 5-(carboxyamino)imidazole ribonucleotide synthase (EC 6.3.4.18). Genes: purK (FRY98_22155, A0A5D0CLV4)
  5-amino-1-(5-phospho-beta-D-ribosyl)imidazole + hydrogencarbonate + ATP = 5-carboxyamino-1-(5-phospho-D-ribosyl)imidazole + ADP + phosphate + 2 H(+) [RHEA:19317]
Step 2 of 2: 5-(carboxyamino)imidazole ribonucleotide mutase (EC 5.4.99.18). Genes: purE (FRY98_22150, A0A5D0CKJ5)
  5-carboxyamino-1-(5-phospho-D-ribosyl)imidazole + H(+) = 5-amino-1-(5-phospho-D-ribosyl)imidazole-4-carboxylate [RHEA:13193]

Sub-pathway: 5-amino-1-(5-phospho-D-ribosyl)imidazole-4-carboxamide from 5-amino-1-(5-phospho-D-ribosyl)imidazole-4-carboxylate
Step 1 of 2: phosphoribosylaminoimidazolesuccinocarboxamide synthase (EC 6.3.2.6). Genes: purC (FRY98_22165, A0A5D0CLE7)
  5-amino-1-(5-phospho-D-ribosyl)imidazole-4-carboxylate + L-aspartate + ATP = (2S)-2-[5-amino-1-(5-phospho-beta-D-ribosyl)imidazole-4-carboxamido]succinate + ADP + phosphate + 2 H(+) [RHEA:22628]
Step 2 of 2: adenylosuccinate lyase (EC 4.3.2.2). Genes: purB (FRY98_22160, A0A5D0CL07)
  N(6)-(1,2-dicarboxyethyl)-AMP = fumarate + AMP [RHEA:16853]
  (2S)-2-[5-amino-1-(5-phospho-beta-D-ribosyl)imidazole-4-carboxamido]succinate = 5-amino-1-(5-phospho-beta-D-ribosyl)imidazole-4-carboxamide + fumarate [RHEA:23920]

Sub-pathway: formate from 10-formyl-5,6,7,8-tetrahydrofolate
Step 1 of 1: formyltetrahydrofolate deformylase (EC 3.5.1.10). Genes: purU (FRY98_05780, A0A5D0CYQ9)
  (6R)-10-formyltetrahydrofolate + H2O = (6S)-5,6,7,8-tetrahydrofolate + formate + H(+) [RHEA:19833]
